DTTP biosynthesis in Alteromonas aestuariivivens

Class: Pyrimidine metabolism. Proteins placed by automatic annotation (unreviewed entries).

Member: thymidylate synthase (EC 2.1.1.45). Genes: thyA (DXV75_03030, A0A3D8MBM8)
  dUMP + (6R)-5,10-methylene-5,6,7,8-tetrahydrofolate = 7,8-dihydrofolate + dTMP [RHEA:12104]
